L-histidine biosynthesis in Mucilaginibacter gotjawali

Class: Amino-acid biosynthesis. Proteins placed by automatic annotation (unreviewed entries).

Sub-pathway: L-histidine from 5-phospho-alpha-D-ribose 1-diphosphate
Step 1 of 9: ATP phosphoribosyltransferase (EC 2.4.2.17). Genes: hisG (MgSA37_02407, A0A120MYX9)
  1-(5-phospho-beta-D-ribosyl)-ATP + diphosphate = 5-phospho-alpha-D-ribose 1-diphosphate + ATP [RHEA:18473]
Step 3 of 9: phosphoribosyl-AMP cyclohydrolase (EC 3.5.4.19); phosphoribosyl-ATP diphosphatase (EC 3.6.1.31). Genes: hisE (MgSA37_02399, A0A0X8X1T3)
  1-(5-phospho-beta-D-ribosyl)-5'-AMP + H2O = 1-(5-phospho-beta-D-ribosyl)-5-[(5-phospho-beta-D-ribosylamino)methylideneamino]imidazole-4-carboxamide [RHEA:20049]
  1-(5-phospho-beta-D-ribosyl)-ATP + H2O = 1-(5-phospho-beta-D-ribosyl)-5'-AMP + diphosphate + H(+) [RHEA:22828]
Step 4 of 9: 1-(5-phosphoribosyl)-5-[(5-phosphoribosylamino)methylideneamino]imidazole-4-carboxamide isomerase (EC 5.3.1.16). Genes: hisA (MgSA37_02402, A0A0X8X340)
  1-(5-phospho-beta-D-ribosyl)-5-[(5-phospho-beta-D-ribosylamino)methylideneamino]imidazole-4-carboxamide = 5-[(5-phospho-1-deoxy-D-ribulos-1-ylimino)methylamino]-1-(5-phospho-beta-D-ribosyl)imidazole-4-carboxamide [RHEA:15469]
Step 5 of 9: imidazole glycerol-phosphate synthase (EC 4.3.2.10). Genes: hisF (MgSA37_02400, A0A0X8X245), hisF (FHS11_000366, A0A839S9C2)
  5-[(5-phospho-1-deoxy-D-ribulos-1-ylimino)methylamino]-1-(5-phospho-beta-D-ribosyl)imidazole-4-carboxamide + L-glutamine = D-erythro-1-(imidazol-4-yl)glycerol 3-phosphate + 5-amino-1-(5-phospho-beta-D-ribosyl)imidazole-4-carboxamide + L-glutamate + H(+) [RHEA:24793]
Step 5 of 9: imidazole glycerol-phosphate synthase (EC 4.3.2.10); glutaminase (EC 3.5.1.2). Genes: hisH2 (MgSA37_02403, A0A0X8X1V5)
  5-[(5-phospho-1-deoxy-D-ribulos-1-ylimino)methylamino]-1-(5-phospho-beta-D-ribosyl)imidazole-4-carboxamide + L-glutamine = D-erythro-1-(imidazol-4-yl)glycerol 3-phosphate + 5-amino-1-(5-phospho-beta-D-ribosyl)imidazole-4-carboxamide + L-glutamate + H(+) [RHEA:24793]
  L-glutamine + H2O = L-glutamate + NH4(+) [RHEA:15889]
Step 6 of 9: imidazoleglycerol-phosphate dehydratase (EC 4.2.1.19); histidinol-phosphatase (EC 3.1.3.15). Genes: hisB (MgSA37_02404, A0A0X8X249)
  D-erythro-1-(imidazol-4-yl)glycerol 3-phosphate = 3-(imidazol-4-yl)-2-oxopropyl phosphate + H2O [RHEA:11040]
  L-histidinol phosphate + H2O = L-histidinol + phosphate [RHEA:14465]
Step 7 of 9: histidinol-phosphate transaminase (EC 2.6.1.9). Genes: hisC (MgSA37_02405, A0A0X8X1U6)
  L-histidinol phosphate + 2-oxoglutarate = 3-(imidazol-4-yl)-2-oxopropyl phosphate + L-glutamate [RHEA:23744]
Step 9 of 9: histidinol dehydrogenase (EC 1.1.1.23). Genes: hisD (MgSA37_02406, A0A0X8X1U1)
  L-histidinol + 2 NAD(+) + H2O = L-histidine + 2 NADH + 3 H(+) [RHEA:20641]

Not placed at a step:
Other members. Genes: hisI (FHS11_000365, A0A839S785), hisB (FHS11_000369, A0A839S7T5), hisC (FHS11_000370, A0A839S851), hisG (FHS11_000372, A0A839S8K7), hisH (FHS11_000368, A0A839S9D7), hisA (FHS11_000367, A0A839S9P2), hisD (FHS11_000371, A0A839SBJ8)
